Organism: Actinomadura soli. Proteins placed by automatic annotation (unreviewed entries).

Member: aconitate hydratase (EC 4.2.1.3). Genes: acnA (ETD83_05025, A0A5C4JHS0)
  citrate = D-threo-isocitrate [RHEA:10336]
Member: 3-isopropylmalate dehydratase (EC 4.2.1.33). Genes: leuC (ETD83_20625, A0A5C4JAB6)
  (2R,3S)-3-isopropylmalate = (2S)-2-isopropylmalate [RHEA:32287]

Pathway: propanoate degradation (organic acid metabolism) in Actinomadura soli.
